L-lysine degradation via saccharopine pathway in Pelagimonas phthalicica

Class: Amino-acid degradation. Proteins placed by automatic annotation (unreviewed entries).

Sub-pathway: glutaryl-CoA from L-lysine
Step 6 of 6: dihydrolipoyllysine-residue succinyltransferase (EC 2.3.1.61). Genes: sucB_1 (TRP8649_01218, A0A238JB95)
  N(6)-[(R)-dihydrolipoyl]-L-lysyl-[protein] + succinyl-CoA = N(6)-[(R)-S(8)-succinyldihydrolipoyl]-L-lysyl-[protein] + CoA [RHEA:15213]
